A KEGG organism pathway
Organism: Orrella marina (Prokaryotes > Bacteria > Betaproteobacteria > Orrella)
Derived from the reference map by orthology, which does not show that the pathway is active here.

Reactions
* Hydrogen selenide => Selenophosphoric acid. ATP + Hydrogen selenide + H2O <=> AMP + Selenophosphoric acid + Orthophosphate (R03595, EC 2.7.9.3). Catalysed by selenide, water dikinase: DBV39_15935.
* L-Selenocystathionine => Selenohomocysteine. L-Selenocystathionine + H2O <=> Selenohomocysteine + Ammonia + Pyruvate (R04941, EC 4.4.1.13). Catalysed by cysteine-S-conjugate beta-lyase: metC (DBV39_14845).
* Selenohomocysteine => L-Selenomethionine. Selenohomocysteine + 5-Methyltetrahydropteroyltri-L-glutamate <=> L-Selenomethionine + Tetrahydropteroyltri-L-glutamate (R09365, EC 2.1.1.13, 2.1.1.14). Catalysed by 5-methyltetrahydrofolate--homocysteine methyltransferase: DBV39_13010; 5-methyltetrahydropteroyltriglutamate--homocysteine methyltransferase: DBV39_12375.
* L-Selenomethionine => Selenomethionyl-tRNA(Met). ATP + L-Selenomethionine + tRNA(Met) <=> AMP + Diphosphate + Selenomethionyl-tRNA(Met) (R04773, EC 6.1.1.10). Catalysed by methionyl-tRNA synthetase: metG (DBV39_12335).
* Selenite => Hydrogen selenide. Hydrogen selenide + 3 NADP+ + 3 H2O <=> Selenite + 3 NADPH + 5 H+ (R03596, EC 1.8.1.9). Catalysed by thioredoxin reductase (NADPH): trxB (DBV39_11050), DBV39_16380.
* Methylselenic acid => Methaneselenol. 2 NADPH + 2 H+ + Methylselenic acid <=> 2 NADP+ + 2 H2O + Methaneselenol (R09372, EC 1.8.1.9). Catalysed by thioredoxin reductase (NADPH): trxB, DBV39_16380.

Name of this pathway: Selenocompound metabolism - Orrella marina
KEGG pathway boz00450
Class: Metabolism > Metabolism of other amino acids
